# Coenzyme metabolism > iron-sulfur cluster assembly machinery > cytosolic CIA system > transfer phase > assembly factor (NAR1)

Organism: Ananas comosus
Source: MapMan bin assignment (PLAZA 5.0)

Genes assigned to this bin (1):
- LOC109718875 (protein NAR1)

Identifier: 7.11.3.2.4
Parent bin: Coenzyme metabolism > iron-sulfur cluster assembly machinery > cytosolic CIA system > transfer phase
